# Base excision repair - Rhodomicrobium vannielii
KEGG pathway rva03410
Organism: Rhodomicrobium vannielii (Prokaryotes > Bacteria > Alphaproteobacteria > Rhodomicrobium)
Derived from the reference map by orthology, which does not show that the pathway is active here.
Class: Genetic Information Processing > Replication and repair

[Genes]
Rvan_0673: endonuclease III [K10773; EC 3.2.2.-, 4.2.99.18]
Rvan_3030: A/G-specific adenine glycosylase [K03575; EC 3.2.2.31]
Rvan_1594: DNA-3-methyladenine glycosylase [K03652; EC 3.2.2.21]
Rvan_2232: formamidopyrimidine-DNA glycosylase [K10563; EC 3.2.2.23, 4.2.99.18]
Rvan_0753: HhH-GPD family protein [K01247; EC 3.2.2.21]
Rvan_0782: DNA-3-methyladenine glycosylase I [K01246; EC 3.2.2.20]
Rvan_1603: phage SPO1 DNA polymerase-related protein [K21929; EC 3.2.2.27]
Rvan_2207: Uracil-DNA glycosylase superfamily [K21929; EC 3.2.2.27]
Rvan_0266: exodeoxyribonuclease III Xth [K01142; EC 3.1.11.2]
Rvan_2184: exodeoxyribonuclease III Xth [K01142; EC 3.1.11.2]
Rvan_3193: DNA polymerase I [K02335; EC 2.7.7.7]
Rvan_3212: single-stranded-DNA-specific exonuclease RecJ [K07462; EC 3.1.-.-]
Rvan_2105: DNA ligase, NAD-dependent [K01972; EC 6.5.1.2]
